One subsystem of KBase model GCF_000021805.1, a genome-scale metabolic model of Rippkaea orientalis PCC 8801: 16 reactions and 19 genes.
The model file names no subsystems; reactions are grouped by the subsystem or pathway that their identifiers have in BiGG, VMH, KEGG or MetaCyc, so a group may be only a fragment of its pathway.

1. CDPglucose 4,6-hydro-lyase, EC 4.2.1.45
   CDP-glucose => H2O + CDP-4-dehydro-6-deoxy-D-glucose  (cytosol)
   Genes: PCC8801_RS16245

2. N-Acetyl-D-glucosamine-6-phosphate amidohydrolase, EC 3.5.1.25
   H2O + N-Acetyl-D-glucosamine 6-phosphate <=> Acetate + D-Glucosamine phosphate  (cytosol)
   Genes: PCC8801_RS10560

3. D-glucosamine-6-phosphate aminohydrolase (ketol isomerizing), EC 3.5.99.6
   H2O + D-Glucosamine phosphate => NH3 + D-fructose-6-phosphate  (cytosol)
   Genes: PCC8801_RS10240

4. D-Glucosamine 1-phosphate 1,6-phosphomutase, EC 5.4.2.10
   D-Glucosamine1-phosphate <=> D-Glucosamine phosphate  (cytosol)
   Genes: PCC8801_RS08605 and PCC8801_RS04015

5. N-Acetyl-D-glucosamine 6-phosphate 2-epimerase, EC 5.1.3.9
   N-Acetyl-D-glucosamine 6-phosphate <=> N-Acetylmannosamine 6-phosphate  (cytosol)
   Genes: PCC8801_RS18760

6. UDP-6-sulfo-6-deoxyglucose sulfohydrolase, EC 3.13.1.1
   UDP-glucose + Sulfite <=> H2O + UDP-6-sulfoquinovose  (cytosol)
   Genes: PCC8801_RS03065

7. UDP-N-acetylmuramate:NADP+ oxidoreductase, EC 1.1.1.158, 1.3.1.98
   NADP + UDP-MurNAc <=> NADPH + H+ + UDP-N-acetylglucosamine enolpyruvate  (cytosol)
   Genes: PCC8801_RS12500

8. Phosphoenolpyruvate:UDP-N-acetyl-D-glucosamine 1-carboxyvinyl-transferase, EC 2.5.1.7
   UDP-N-acetylglucosamine + Phosphoenolpyruvate <=> Phosphate + UDP-N-acetylglucosamine enolpyruvate  (cytosol)
   Genes: PCC8801_RS14400

9. chitobiose N-acetylglucosaminohydrolase, EC 3.2.1.52
   H2O + Chitobiose => 2 N-Acetyl-D-glucosamine  (cytosol)
   Genes: PCC8801_RS05950

10. Acetyl-CoA:D-glucosamine-1-phosphate N-acetyltransferase, EC 2.3.1.157
   Acetyl-CoA + D-Glucosamine1-phosphate => CoA + H+ + N-Acetyl-D-glucosamine1-phosphate  (cytosol)
   Genes: PCC8801_RS21265

11. UTP:N-acetyl-alpha-D-glucosamine-1-phosphate uridylyltransferase, EC 2.7.7.23
   UTP + N-Acetyl-D-glucosamine1-phosphate <=> PPi + UDP-N-acetylglucosamine  (cytosol)
   Genes: PCC8801_RS21265

12. UDP-N-acetyl-D-glucosamine 2-epimerase, EC 3.2.1.183, 5.1.3.14
   H2O + UDP-N-acetylglucosamine => UDP + N-Acetyl-D-mannosamine  (cytosol)
   Genes: PCC8801_RS02295

13. phosphoenolpyruvate:N-acetyl-D-mannosamine C-(1-carboxyvinyl)transferase (phosphate-hydrolysing, 2-carboxy-2-oxoethyl-forming), EC 2.5.1.56, 4.1.3.19
   H2O + Phosphoenolpyruvate + N-Acetyl-D-mannosamine => Phosphate + Neu5Ac  (cytosol)
   Genes: PCC8801_RS16790

14. CTP:N-acetylneuraminate cytidylyltransferase, EC 2.7.7.43
   CTP + Neu5Ac => PPi + H+ + CMP-N-acetylneuraminate  (cytosol)
   Genes: PCC8801_RS01440

15. UDP-N-acetyl-D-glucosamine 4-epimerase, EC 5.1.3.2, 5.1.3.7
   UDP-N-acetylglucosamine <=> UDP-N-acetyl-D-galactosamine  (cytosol)
   Genes: PCC8801_RS00215 and PCC8801_RS09080 and PCC8801_RS04450 and PCC8801_RS20230 and PCC8801_RS16230

16. UDP-N-acetyl-D-glucosamine 2-epimerase, EC 5.1.3.14
   UDP-N-acetylglucosamine <=> UDP-N-acetyl-D-mannosamine  (cytosol)
   Genes: PCC8801_RS02295

Subsystem: Amino sugar and nucleotide sugar metabolism